A KEGG organism pathway
Organism: Salinivibrio sp. YCSC6 (Prokaryotes > Bacteria > other Gammaproteobacteria > Salinivibrio)
The steps and any description are KEGG's general ones. This genome's genes are matched to them by orthology.

Reaction sequence 1
1) Pyruvate + Thiamin diphosphate => 2-(alpha-Hydroxyethyl)thiamine diphosphate. Pyruvate + Thiamin diphosphate <=> 2-(alpha-Hydroxyethyl)thiamine diphosphate + CO2 (R00014, EC 1.2.4.1). Catalysed by pyruvate dehydrogenase E1 component: aceE (E8E00_11350).
2) 2-(alpha-Hydroxyethyl)thiamine diphosphate + Enzyme N6-(lipoyl)lysine <=> [Dihydrolipoyllysine-residue acetyltransferase] S-acetyldihydrolipoyllysine + Thiamin diphosphate (R03270, EC 1.2.4.1). Catalysed by pyruvate dehydrogenase E1 component: aceE.
3) [Dihydrolipoyllysine-residue acetyltransferase] S-acetyldihydrolipoyllysine <=> Acetyl-CoA + Enzyme N6-(dihydrolipoyl)lysine. Acetyl-CoA + Enzyme N6-(dihydrolipoyl)lysine <=> CoA + [Dihydrolipoyllysine-residue acetyltransferase] S-acetyldihydrolipoyllysine (R02569, EC 2.3.1.12). Catalysed by pyruvate dehydrogenase E2 component (dihydrolipoyllysine-residue acetyltransferase): aceF (E8E00_11345).
- Alternative to steps 1-3: Pyruvate => Acetyl-CoA. Pyruvate + CoA + NAD+ <=> Acetyl-CoA + CO2 + NADH + H+ (R00209, EC 1.2.1.104). Catalysed by pyruvate dehydrogenase E1 component: aceE; dihydrolipoyl dehydrogenase: lpdA (E8E00_11340), E8E00_12445; pyruvate dehydrogenase E2 component (dihydrolipoyllysine-residue acetyltransferase): aceF.
4) Enzyme N6-(dihydrolipoyl)lysine <=> Enzyme N6-(lipoyl)lysine. Enzyme N6-(dihydrolipoyl)lysine + NAD+ <=> Enzyme N6-(lipoyl)lysine + NADH + H+ (R07618, EC 1.8.1.4). Catalysed by dihydrolipoyl dehydrogenase: lpdA, E8E00_12445.

Reaction sequence 2
1) Acetyl-CoA <=> Acetyl phosphate. Acetyl-CoA + Orthophosphate <=> CoA + Acetyl phosphate (R00230, EC 2.3.1.8). Catalysed by phosphate acetyltransferase: E8E00_15625; phosphate acetyltransferase: E8E00_09300.
2) Acetyl phosphate <=> Acetate. ATP + Acetate <=> ADP + Acetyl phosphate (R00315, EC 2.7.2.1). Catalysed by acetate kinase: E8E00_15620, E8E00_09295, E8E00_15085.

Reaction sequence 3
1) Phosphoenolpyruvate + CO2 => Oxaloacetate. Orthophosphate + Oxaloacetate <=> H2O + Phosphoenolpyruvate + CO2 (R00345, EC 4.1.1.31). Catalysed by phosphoenolpyruvate carboxylase: E8E00_12480.
2) Oxaloacetate <=> (S)-Malate. (S)-Malate + NAD+ <=> Oxaloacetate + NADH + H+ (R00342, EC 1.1.1.37). Catalysed by malate dehydrogenase: mdh (E8E00_01350).

Further reactions
- (S)-Malate <=> Pyruvate + CO2. (S)-Malate + NADP+ <=> Pyruvate + CO2 + NADPH + H+ (R00216, EC 1.1.1.40). Catalysed by malate dehydrogenase (oxaloacetate-decarboxylating)(NADP+): E8E00_12515.
- Phosphoenolpyruvate => Pyruvate. ATP + Pyruvate <=> ADP + Phosphoenolpyruvate (R00200, EC 2.7.1.40). Catalysed by pyruvate kinase: pyk (E8E00_08290), pykF (E8E00_01535).
- Acetyl phosphate => Acetate. Acetyl phosphate + H2O <=> Acetate + Orthophosphate (R00317, EC 3.6.1.7). Catalysed by acylphosphatase: E8E00_07620.
- Acetyl-CoA + Formate <=> Pyruvate. Acetyl-CoA + Formate <=> CoA + Pyruvate (R00212, EC 2.3.1.54). Catalysed by formate C-acetyltransferase: pflB (E8E00_09240).
- Acetate <=> Acetyl adenylate. ATP + Acetate <=> Diphosphate + Acetyl adenylate (R00316, EC 6.2.1.1). Catalysed by acetyl-CoA synthetase: acs (E8E00_00745).
- Acetyl adenylate <=> Acetyl-CoA. Acetyl adenylate + CoA <=> AMP + Acetyl-CoA (R00236, EC 6.2.1.1). Catalysed by acetyl-CoA synthetase: acs.
- Acetyl-CoA => Acetoacetyl-CoA. 2 Acetyl-CoA <=> CoA + Acetoacetyl-CoA (R00238, EC 2.3.1.9). Catalysed by acetyl-CoA C-acetyltransferase: E8E00_10370.
- Acetyl-CoA => (S)-Malate. (S)-Malate + CoA <=> Acetyl-CoA + H2O + Glyoxylate (R00472, EC 2.3.3.9). Catalysed by malate synthase: E8E00_02665.
- (S)-Malate <=> Pyruvate. (S)-Malate + NAD+ <=> Pyruvate + CO2 + NADH + H+ (R00214, EC 1.1.1.38). Catalysed by malate dehydrogenase (oxaloacetate-decarboxylating): E8E00_06565.
- Acetyl-CoA => Malonyl-CoA. ATP + Acetyl-CoA + HCO3- <=> ADP + Orthophosphate + Malonyl-CoA (R00742, EC 6.4.1.2). Catalysed by acetyl-CoA carboxylase, biotin carboxylase subunit: accC (E8E00_00730); acetyl-CoA carboxylase carboxyl transferase subunit alpha: accA (E8E00_10170); acetyl-CoA carboxylase carboxyl transferase subunit beta: E8E00_03345; acetyl-CoA carboxylase biotin carboxyl carrier protein: E8E00_00735.
- Acetyl-CoA => alpha-Isopropylmalate. alpha-Isopropylmalate + CoA <=> Acetyl-CoA + 3-Methyl-2-oxobutanoic acid + H2O (R01213, EC 2.3.3.13). Catalysed by 2-isopropylmalate synthase: leuA (E8E00_01485).
- Pyruvate <=> (R)-Lactate. (R)-Lactate + Quinone <=> Pyruvate + Hydroquinone (R11591, EC 1.1.5.12). Catalysed by D-lactate dehydrogenase (quinone): E8E00_06835.
- (R)-Lactate <=> Pyruvate. (R)-Lactate + NAD+ <=> Pyruvate + NADH + H+ (R00704, EC 1.1.1.28). Catalysed by D-lactate dehydrogenase (quinone): E8E00_06835; D-lactate dehydrogenase: E8E00_15400.
- Oxaloacetate <=> Phosphoenolpyruvate. ATP + Oxaloacetate <=> ADP + Phosphoenolpyruvate + CO2 (R00341, EC 4.1.1.49). Catalysed by phosphoenolpyruvate carboxykinase (ATP): pckA (E8E00_00420).
- Phosphoenolpyruvate => Pyruvate. Nucleoside triphosphate + Pyruvate <=> NDP + Phosphoenolpyruvate (R02320, EC 2.7.1.40). Catalysed by pyruvate kinase: pyk, pykF.
- Oxaloacetate => Pyruvate. Oxaloacetate + 2 Sodium cation <=> Pyruvate + CO2 + 2 Sodium cation (R12212, EC 7.2.4.2). Catalysed by oxaloacetate decarboxylase (Na+ extruding) subunit alpha: oadA (E8E00_10605); oxaloacetate decarboxylase (Na+ extruding) subunit gamma: E8E00_10610; carboxybiotin decarboxylase: E8E00_10600.
- (S)-Malate <=> Fumarate. (S)-Malate <=> Fumarate + H2O (R01082, EC 4.2.1.2). Catalysed by fumarate hydratase, class I: E8E00_06010; fumarate hydratase, class II: E8E00_16325; fumarate hydratase E: E8E00_14850.
- Fumarate => Succinate. Quinone + Succinate <=> Hydroquinone + Fumarate (R02164, EC 1.3.5.1). Catalysed by succinate dehydrogenase flavoprotein subunit: frdA (E8E00_00950); succinate dehydrogenase iron-sulfur subunit: E8E00_00945; succinate dehydrogenase subunit C: frdC (E8E00_00940); succinate dehydrogenase subunit D: frdD (E8E00_00935).
- Acetaldehyde <=> Acetyl-CoA. Acetaldehyde + CoA + NAD+ <=> Acetyl-CoA + NADH + H+ (R00228, EC 1.2.1.10). Catalysed by acetaldehyde dehydrogenase / alcohol dehydrogenase: adhE (E8E00_03990).
- Acetaldehyde <=> Acetate. Acetaldehyde + NADP+ + H2O <=> Acetate + NADPH + H+ (R00711, EC 1.2.1.-). Catalysed by aldehyde dehydrogenase: E8E00_01180.
- Ethanol <=> Acetaldehyde. Ethanol + NAD+ <=> Acetaldehyde + NADH + H+ (R00754, EC 1.1.1.1). Catalysed by S-(hydroxymethyl)glutathione dehydrogenase / alcohol dehydrogenase: E8E00_14970; acetaldehyde dehydrogenase / alcohol dehydrogenase: adhE; alcohol dehydrogenase: yiaY (E8E00_15405).
- (R)-S-Lactoylglutathione => (R)-Lactate. (R)-S-Lactoylglutathione + H2O <=> Glutathione + (R)-Lactate (R01736, EC 3.1.2.6). Catalysed by hydroxyacylglutathione hydrolase: gloB (E8E00_10045), E8E00_06215.
- (R)-S-Lactoylglutathione <=> Methylglyoxal. (R)-S-Lactoylglutathione <=> Glutathione + Methylglyoxal (R02530, EC 4.4.1.5). Catalysed by lactoylglutathione lyase: gloA (E8E00_03730).

Compounds on the reference map, across all species
Pyruvate; Acetyl-CoA; Acetate; Oxaloacetate; Succinate; Formate; Thiamin diphosphate; Phosphoenolpyruvate; Malonyl-CoA; Acetaldehyde; Fumarate; (S)-Malate; (S)-Lactate; Acetyl phosphate; (R)-Lactate; Acetoacetyl-CoA; (S)-Lactaldehyde; Ethanol; Methylglyoxal; (R)-Lactaldehyde; (R)-2-Hydroxybutane-1,2,4-tricarboxylate; (R)-2-Ethylmalate; alpha-Isopropylmalate; Acetylenedicarboxylate; (R)-S-Lactoylglutathione; 2-Hydroxyethylenedicarboxylate; 2-(alpha-Hydroxyethyl)thiamine diphosphate; Acetyl adenylate; 2-Propylmalate; Enzyme N6-(lipoyl)lysine; Enzyme N6-(dihydrolipoyl)lysine; [Dihydrolipoyllysine-residue acetyltransferase] S-acetyldihydrolipoyllysine

Name of this pathway: Pyruvate metabolism - Salinivibrio sp. YCSC6
KEGG pathway saly00620
Class: Metabolism > Carbohydrate metabolism

Modules complete in this genome
- Phosphate acetyltransferase-acetate kinase pathway, acetyl-CoA => acetate (M00579)
- CAM (Crassulacean acid metabolism), dark (M00168)
- Pyruvate oxidation, pyruvate => acetyl-CoA (M00307)

Related pathways
- Glycolysis / Gluconeogenesis; Citrate cycle (TCA cycle); Fatty acid biosynthesis; Alanine, aspartate and glutamate metabolism; Glycine, serine and threonine metabolism; Valine, leucine and isoleucine biosynthesis; Lysine biosynthesis; Glyoxylate and dicarboxylate metabolism; Propanoate metabolism; Butanoate metabolism; Nicotinate and nicotinamide metabolism
